Pathway: Vancomycin resistance - Gloeobacter kilaueensis
KEGG pathway glj01502
Organism: Gloeobacter kilaueensis (Prokaryotes > Bacteria > Cyanobacteriota > Gloeobacter)
The steps and any description are KEGG's general ones. This genome's genes are matched to them by orthology.
Class: Human Diseases > Drug resistance: antimicrobial

Vancomycin (VCM) is a glycopeptide antibiotic agent that inhibits the synthesis of peptidolgycan in the production of bacterial cell walls. It is active in most Gram-positive bacteria and acts by binding to the D-Ala-D-Ala C-terminus of pentapeptide, thus blocking the addition of subunits to the peptidoglycan backbone. The resistance to VCM was first described among enterococci in the late 1980s in Europe. Subsequently, vancomycin-resistant enteococci (VRE) have been observed in many countries. The genes encoding resistance are carried on plasmids that can tranfer themselves from cell to cell and on tranponsons that can jump from plamids to the chromosome. Up to now, at least six resistance operon types are characterized, namely VanA, VanB, VanC, VanD, VanE and VanG. The VanA and VanB operons are detected on plasmids or in the chromosome, whereas the rest are found in the chromosome. In addition, Streptomyces, which is non-pathogenic, non-glycopeptide-producing actinomycete, also shows high-level resistance to VCM. In Streptomyces, novel genes (vanK and vanJ) are characterized with no counterparts found in the resistance clusters of pathogenic bacteria. The expression of vancomycin resistance pathway is induced by the VanS-VanR two component system, and D-Ala-D-Lac or D-Ala-D-Ser dipsipeptides are formed in place of D-Ala-D-Ala dipeptide. Thus, VCM cannot bind to pentadepsipeptide[D-Lac] or pentadepsipeptide[D-Ser]. The D-Ala-D-Lac variation shows high levels of resistance to VCM, especially in VanA type, wheras the D-Ala-D-Ser variation shows low levels of resistance. The modified pepidoglycan can interact with cross-linking enzymes (PBPs), thus cell wall is successfully formed.

## Genes
* vanX (GKIL_1879): D-alanyl-D-alanine dipeptidase [K08641; EC 3.4.13.22]
* vanX (GKIL_1509): D-alanyl-D-alanine dipeptidase [K08641; EC 3.4.13.22]
* ddl (GKIL_0690): D-alanine--D-alanine ligase [K01921; EC 6.3.2.4]
* alr (GKIL_0596): alanine racemase [K01775; EC 5.1.1.1]
* murF (GKIL_2706): UDP-N-acetylmuramoyl-tripeptide--D-alanyl-D-alanine ligase [K01929; EC 6.3.2.10]
* mraY (GKIL_2837): phospho-N-acetylmuramoyl-pentapeptide-transferase [K01000; EC 2.7.8.13]
* murG (GKIL_1972): UDP-N-acetylglucosamine--N-acetylmuramyl-(pentapeptide) pyrophosphoryl-undecaprenol N-acetylglucosamine transferase [K02563; EC 2.4.1.227]
* GKIL_4422: D-alanyl-D-alanine carboxypeptidase [K07260; EC 3.4.17.14]
* GKIL_3581: VanW family protein [K18346]
